Malonyl-CoA biosynthesis in Sporothrix brasiliensis 5110

Class: Lipid metabolism. Proteins placed by automatic annotation (unreviewed entries).

Sub-pathway: malonyl-CoA from acetyl-CoA
Step 1 of 1: biotin carboxylase (EC 6.3.4.14); acetyl-CoA carboxylase (EC 6.4.1.2). Genes: SPBR_02164 (A0A0C2FN50)
  N(6)-biotinyl-L-lysyl-[protein] + hydrogencarbonate + ATP = N(6)-carboxybiotinyl-L-lysyl-[protein] + ADP + phosphate + H(+) [RHEA:13501]
  hydrogencarbonate + acetyl-CoA + ATP = malonyl-CoA + ADP + phosphate + H(+) [RHEA:11308]
